Regulon: DCAR_016509 targets
Species: Daucus carota
Database: PlantRegMap
Method: promoter scan with the factor's binding motif, no further support

Genes with the motif in their promoter (576):
DCAR_008232, DCAR_026076, DCAR_025744, DCAR_029049, DCAR_013974, DCAR_022683, DCAR_029165, DCAR_012421, DCAR_031545, DCAR_014266, DCAR_005200, DCAR_015569, DCAR_011468, DCAR_003691, DCAR_007589, DCAR_004787, DCAR_014703, DCAR_006907, DCAR_014827, DCAR_003525, DCAR_024489, DCAR_031138, DCAR_003210, DCAR_024600, DCAR_017896,
DCAR_016389, DCAR_005763, DCAR_003414, DCAR_021472, DCAR_016527, DCAR_023470, DCAR_031794, DCAR_031855, DCAR_008068, DCAR_028326, DCAR_011045, DCAR_025723, DCAR_028148, DCAR_028943, DCAR_000814, DCAR_014785, DCAR_002509, DCAR_020872, DCAR_016425, DCAR_026527, DCAR_032453, DCAR_012181, DCAR_024084, DCAR_027273, DCAR_011810,
DCAR_002110, DCAR_008400, DCAR_025739, DCAR_016222, DCAR_016001, DCAR_024927, DCAR_003352, DCAR_024669, DCAR_008283, DCAR_020900, DCAR_016775, DCAR_021092, DCAR_000305, DCAR_003957, DCAR_004064, DCAR_017578, DCAR_003589, DCAR_001982, DCAR_025906, DCAR_029700, DCAR_007101, DCAR_003510, DCAR_000259, DCAR_002604, DCAR_019215,
DCAR_007976, DCAR_018095, DCAR_029284, DCAR_026712, DCAR_005758, DCAR_016783, DCAR_008579, DCAR_008781, DCAR_028695, DCAR_014545, DCAR_015916, DCAR_024768, DCAR_021620, DCAR_030470, DCAR_030372, DCAR_017905, DCAR_010445, DCAR_005106, DCAR_001363, DCAR_027645, DCAR_027829, DCAR_025647, DCAR_026016, DCAR_001618, DCAR_005771,
DCAR_007979, DCAR_009328, DCAR_017042, DCAR_031053, DCAR_013027, DCAR_024401, DCAR_015227, DCAR_027876, DCAR_017263, DCAR_021376, DCAR_002352, DCAR_028330, DCAR_008044, DCAR_014665, DCAR_011604, DCAR_019588, DCAR_008865, DCAR_003306, DCAR_006563, DCAR_007149, DCAR_005079, DCAR_020117, DCAR_019607, DCAR_025488, DCAR_028816,
DCAR_010514, DCAR_009272, DCAR_024595, DCAR_016698, DCAR_001197, DCAR_023033, DCAR_011971, DCAR_002794, DCAR_006903, DCAR_028390, DCAR_004101, DCAR_023615, DCAR_025007, DCAR_030037, DCAR_026792, DCAR_024330, DCAR_027241, DCAR_004240, DCAR_004378, DCAR_024390, DCAR_002141, DCAR_011846, DCAR_014313, DCAR_019902, DCAR_020252,
DCAR_012597, DCAR_027725, DCAR_007446, DCAR_006771, DCAR_002586, DCAR_025009, DCAR_029259, DCAR_027702, DCAR_019405, DCAR_011309, DCAR_005582, DCAR_031864, DCAR_004592, DCAR_022812, DCAR_010346, DCAR_003590, DCAR_008631, DCAR_022730, DCAR_020104, DCAR_004862, DCAR_022924, DCAR_029477, DCAR_002956, DCAR_012279, DCAR_019639,
DCAR_011856, DCAR_017080, DCAR_029417, DCAR_005590, DCAR_029637, DCAR_004554, DCAR_014901, DCAR_002564, DCAR_002935, DCAR_007623, DCAR_008767, DCAR_003307, DCAR_002406, DCAR_024684, DCAR_018855, DCAR_031184, DCAR_012766, DCAR_022811, DCAR_006290, DCAR_008332, DCAR_030554, DCAR_018522, DCAR_007282, DCAR_028748, DCAR_030704,
DCAR_027487, DCAR_000813, DCAR_000579, DCAR_028945, DCAR_008925, DCAR_018801, DCAR_007348, DCAR_012000, DCAR_004912, DCAR_008207, DCAR_025476, DCAR_030102, DCAR_021438, DCAR_025490, DCAR_032248, DCAR_005580, DCAR_019385, DCAR_013574, DCAR_021721, DCAR_028361, DCAR_003695, DCAR_031590, DCAR_028400, DCAR_007963, DCAR_002795,
DCAR_016386, DCAR_024025, DCAR_005755, DCAR_016705, DCAR_009347, DCAR_028894, DCAR_014056, DCAR_020003, DCAR_017834, DCAR_000514, DCAR_013980, DCAR_008338, DCAR_027184, DCAR_017322, DCAR_004097, DCAR_018435, DCAR_012323, DCAR_023889, DCAR_025471, DCAR_006253, DCAR_014092, DCAR_028715, DCAR_029014, DCAR_026439, DCAR_006706,
DCAR_028767, DCAR_019063, DCAR_012906, DCAR_027119, DCAR_032336, DCAR_024877, DCAR_029756, DCAR_006718, DCAR_020553, DCAR_005980, DCAR_025757, DCAR_011784, DCAR_015685, DCAR_023596, DCAR_020554, DCAR_014278, DCAR_010606, DCAR_002281, DCAR_022273, DCAR_024311, DCAR_004226, DCAR_024620, DCAR_016780, DCAR_011777, DCAR_027525,
DCAR_009915, DCAR_019809, DCAR_023556, DCAR_018633, DCAR_022629, DCAR_013812, DCAR_031182, DCAR_022167, DCAR_027944, DCAR_024793, DCAR_014236, DCAR_023182, DCAR_018321, DCAR_010519, DCAR_018314, DCAR_025284, DCAR_002273, DCAR_030052, DCAR_017181, DCAR_008998, DCAR_016887, DCAR_026187, DCAR_009354, DCAR_023506, DCAR_029865,
DCAR_005407, DCAR_015426, DCAR_013710, DCAR_017404, DCAR_026589, DCAR_026662, DCAR_013329, DCAR_004260, DCAR_008841, DCAR_004259, DCAR_004940, DCAR_011569, DCAR_002160, DCAR_002449, DCAR_013207, DCAR_002539, DCAR_001401, DCAR_028542, DCAR_019321, DCAR_016320, DCAR_026235, DCAR_022842, DCAR_007772, DCAR_024367, DCAR_011222,
DCAR_004136, DCAR_015589, DCAR_003456, DCAR_014772, DCAR_013015, DCAR_003586, DCAR_030110, DCAR_009187, DCAR_027394, DCAR_001946, DCAR_026246, DCAR_027294, DCAR_011212, DCAR_026964, DCAR_000581, DCAR_023549, DCAR_027642, DCAR_017744, DCAR_014013, DCAR_003653, DCAR_021244, DCAR_007406, DCAR_019365, DCAR_008878, DCAR_017015,
DCAR_011179, DCAR_031970, DCAR_000929, DCAR_013326, DCAR_012939, DCAR_032448, DCAR_019006, DCAR_000852, DCAR_013755, DCAR_016888, DCAR_027247, DCAR_019620, DCAR_029304, DCAR_027140, DCAR_011066, DCAR_008615, DCAR_006600, DCAR_024091, DCAR_016404, DCAR_021652, DCAR_031722, DCAR_021405, DCAR_016133, DCAR_003992, DCAR_002414,
DCAR_024368, DCAR_006008, DCAR_004646, DCAR_012671, DCAR_024716, DCAR_009501, DCAR_029716, DCAR_006936, DCAR_019367, DCAR_013958, DCAR_026243, DCAR_029088, DCAR_012959, DCAR_000593, DCAR_004961, DCAR_008864, DCAR_019645, DCAR_030026, DCAR_023620, DCAR_029812, DCAR_020076, DCAR_022114, DCAR_021078, DCAR_013675, DCAR_028789,
DCAR_007647, DCAR_011525, DCAR_027316, DCAR_029945, DCAR_013930, DCAR_031417, DCAR_025756, DCAR_004917, DCAR_026211, DCAR_007788, DCAR_008883, DCAR_002691, DCAR_019985, DCAR_017523, DCAR_007614, DCAR_016784, DCAR_021792, DCAR_027094, DCAR_008050, DCAR_010803, DCAR_011466, DCAR_006012, DCAR_028591, DCAR_001794, DCAR_012948,
DCAR_018562, DCAR_027067, DCAR_032457, DCAR_006406, DCAR_007283, DCAR_006339, DCAR_008797, DCAR_020431, DCAR_020191, DCAR_018884, DCAR_029789, DCAR_010192, DCAR_023648, DCAR_003703, DCAR_004098, DCAR_012040, DCAR_018951, DCAR_016876, DCAR_002330, DCAR_029020, DCAR_008895, DCAR_014282, DCAR_001409, DCAR_022533, DCAR_026171,
DCAR_012966, DCAR_020458, DCAR_007116, DCAR_020970, DCAR_000543, DCAR_019960, DCAR_012322, DCAR_026980, DCAR_013168, DCAR_013013, DCAR_004697, DCAR_002714, DCAR_023750, DCAR_026967, DCAR_010147, DCAR_031596, DCAR_020271, DCAR_002655, DCAR_031331, DCAR_020807, DCAR_004388, DCAR_017776, DCAR_024683, DCAR_006616, DCAR_023267,
DCAR_002898, DCAR_029578, DCAR_028413, DCAR_007533, DCAR_007636, DCAR_017171, DCAR_001387, DCAR_030481, DCAR_008381, DCAR_015458, DCAR_028327, DCAR_000513, DCAR_008855, DCAR_027144, DCAR_019025, DCAR_006937, DCAR_009733, DCAR_007912, DCAR_023630, DCAR_031752, DCAR_002063, DCAR_022976, DCAR_001282, DCAR_026018, DCAR_029242,
DCAR_016157, DCAR_025986, DCAR_007498, DCAR_021444, DCAR_009751, DCAR_023845, DCAR_004698, DCAR_014906, DCAR_005635, DCAR_026128, DCAR_029752, DCAR_029758, DCAR_021149, DCAR_012390, DCAR_032434, DCAR_023827, DCAR_008301, DCAR_010447, DCAR_007140, DCAR_019059, DCAR_023849, DCAR_018873, DCAR_031751, DCAR_030065, DCAR_020361,
DCAR_005947, DCAR_023588, DCAR_006321, DCAR_014798, DCAR_030115, DCAR_016905, DCAR_014393, DCAR_032238, DCAR_013835, DCAR_003731, DCAR_003454, DCAR_004683, DCAR_028036, DCAR_011910, DCAR_014627, DCAR_022967, DCAR_003956, DCAR_020812, DCAR_024266, DCAR_000542, DCAR_010329, DCAR_015612, DCAR_021766, DCAR_019679, DCAR_028673,
DCAR_026987, DCAR_029354, DCAR_024906, DCAR_002278, DCAR_021371, DCAR_032001, DCAR_018810, DCAR_023994, DCAR_015115, DCAR_009183, DCAR_020125, DCAR_017879, DCAR_020160, DCAR_003192, DCAR_001887, DCAR_009498, DCAR_026600, DCAR_023759, DCAR_014800, DCAR_003473, DCAR_002468, DCAR_024263, DCAR_021641, DCAR_001141, DCAR_002697,
DCAR_018174
